L-tryptophan biosynthesis in Debaryomyces fabryi

Class: Amino-acid biosynthesis. Proteins placed by automatic annotation (unreviewed entries).

Sub-pathway: L-tryptophan from chorismate
Step 4 of 5: indole-3-glycerol-phosphate synthase (EC 4.1.1.48); anthranilate synthase (EC 4.1.3.27). Genes: AC631_01059 (A0A0V1Q496)
  1-(2-carboxyphenylamino)-1-deoxy-D-ribulose 5-phosphate + H(+) = (1S,2R)-1-C-(indol-3-yl)glycerol 3-phosphate + CO2 + H2O [RHEA:23476]
  chorismate + L-glutamine = anthranilate + pyruvate + L-glutamate + H(+) [RHEA:21732]
Step 5 of 5: tryptophan synthase (EC 4.2.1.20). Genes: AC631_01261 (A0A0V1Q399)
  (1S,2R)-1-C-(indol-3-yl)glycerol 3-phosphate + L-serine = D-glyceraldehyde 3-phosphate + L-tryptophan + H2O [RHEA:10532]

Not placed at a step:
Other members. Genes: AC631_03622 (A0A0V1PWJ8)
